A KEGG organism pathway
Organism: Campylobacter upsaliensis (Prokaryotes > Bacteria > Campylobacterota > Campylobacter)
Genes are placed on KEGG's reference pathway by orthology. The organism may not use every step.

[Reactions]
- Acetyl-CoA <=> Acetoacetyl-CoA. 2 Acetyl-CoA <=> CoA + Acetoacetyl-CoA (R00238, EC 2.3.1.9). Catalysed by acetyl-CoA C-acetyltransferase: CUP3940_1064.
- Acetoacetate <=> Acetoacetyl-CoA. Succinyl-CoA + Acetoacetate <=> Succinate + Acetoacetyl-CoA (R00410, EC 2.8.3.5). Catalysed by 3-oxoacid CoA-transferase subunit A: CUP3940_1063; 3-oxoacid CoA-transferase subunit B: CUP3940_1062.
- Succinate <=> Fumarate. Quinone + Succinate <=> Hydroquinone + Fumarate (R02164, EC 1.3.5.1). Catalysed by succinate dehydrogenase flavoprotein subunit: frdA (CUP3940_1032); succinate dehydrogenase iron-sulfur subunit: frdB (CUP3940_1031); succinate dehydrogenase subunit C: frdC (CUP3940_1033).
- Pyruvate => Acetyl-CoA. 2 Reduced ferredoxin + Acetyl-CoA + CO2 + 2 H+ <=> 2 Oxidized ferredoxin + Pyruvate + CoA (R01196, EC 1.2.7.1, 1.2.7.11). Catalysed by 2-oxoglutarate/2-oxoacid ferredoxin oxidoreductase subunit alpha: oorA (CUP3940_0793); 2-oxoglutarate/2-oxoacid ferredoxin oxidoreductase subunit beta: oorB (CUP3940_0794); pyruvate-ferredoxin/flavodoxin oxidoreductase: por (CUP3940_0100).

Name of this pathway: Butanoate metabolism - Campylobacter upsaliensis
KEGG pathway cux00650
Class: Metabolism > Carbohydrate metabolism
